Siroheme biosynthesis in Desulfosarcina ovata subsp. ovata

Class: Porphyrin-containing compound metabolism. Proteins placed by automatic annotation (unreviewed entries).

Sub-pathway: sirohydrochlorin from precorrin-2
Step 1 of 1: precorrin-2 dehydrogenase (EC 1.3.1.76). Genes: DSCOOX_33760 (A0A5K8ACF9)
  precorrin-2 + NAD(+) = sirohydrochlorin + NADH + 2 H(+) [RHEA:15613]

Not placed at a step:
Other members. Genes: DSCOOX_52030 (A0A5K8AH54)
